One subsystem of AGORA2 Ralstonia sp 5 7 47FAA, a genome-scale metabolic model of Ralstonia sp 5 7 47FAA, version 2.01: 30 reactions and 19 genes.

reaction | equation | compartment | EC | gene rule | PMID
3-deoxy-D-manno-octulosonic-acid 8-phosphate synthease, reversible | D-Arabinose 5-phosphate + H2O + Phosphoenolpyruvate <-> 3-Deoxy-D-manno-octulosonate 8-phosphate + phosphate | cytosol | 2.5.1.55 | 658664.3.peg.2662 | -
3-deoxy-manno-octulosonate-8-phosphatase | H2O + 3-Deoxy-D-manno-octulosonate 8-phosphate -> 3-Deoxy-D-manno-2-octulosonate + phosphate | cytosol | 3.1.3.45 | 658664.3.peg.1502 | -
3-deoxy-manno-octulosonate cytidylyltransferase | CTP + 3-Deoxy-D-manno-2-octulosonate -> CMP-3-deoxy-D-manno-octulosonate + Diphosphate | cytosol | 2.7.7.38 | 658664.3.peg.2863 | -
3-deoxy-D-manno-octulosonic acid transferase | CMP-3-deoxy-D-manno-octulosonate + KDO-lipid IV(A) <-> CMP + H+ + KDO(2)-lipid IV(A) | cytosol | 2.4.99.13 | 658664.3.peg.2237 | -
Endotoxin Synthesis (lauroyl transferase) | Dodecanoyl-ACP (n-C12:0ACP) + KDO(2)-lipid IV(A) -> acyl carrier protein + KDO(2)-lipid IV(A) with laurate | cytosol | 2.3.1.- | 658664.3.peg.1741 and 658664.3.peg.1742 | -
Endotoxin Synthesis (myristoyl transferase) | KDO(2)-lipid IV(A) with laurate + Myristoyl-ACP (n-C14:0ACP) -> acyl carrier protein + KDO(2)-lipid (A) | cytosol | 2.3.1.- | - | -
heptosyltransferase I (LPS core synthesis) | ADP-L-glycero-D-manno-heptose + KDO(2)-lipid (A) -> ADP + H+ + heptosyl-kdo2-lipidA | cytosol | 2.4.1.- | 658664.3.peg.2236 | -
heptosyltransferase II (LPS core synthesis) | ADP-L-glycero-D-manno-heptose + heptosyl-kdo2-lipidA -> ADP + H+ + heptosyl-heptosyl-kdo2-lipidA | cytosol | 2.4.1.- | 658664.3.peg.2071 | -
LPS heptose kinase I (LPS core synthesis) | ATP + heptosyl-heptosyl-kdo2-lipidA -> ADP + H+ + phospho-heptosyl-heptosyl-kdo2-lipidA | cytosol | 2.7.1.166 | - | -
heptosyltransferase III (LPS core synthesis) | ADP-L-glycero-D-manno-heptose + phospho-heptosyl-heptosyl-kdo2-lipidA -> ADP + H+ + heptosyl-phospho-heptosyl-heptosyl-kdo2-lipidA | cytosol | 2.4.1.- | - | -
LPS heptose kinase II (LPS core synthesis) | ATP + heptosyl-phospho-heptosyl-heptosyl-kdo2-lipidA -> ADP + H+ + phospho-heptosyl-phospho-heptosyl-heptosyl-kdo2-lipidA | cytosol | 2.7.1.167 | - | -
3-deoxy-D-manno-octulosonic acid transferase III (LPS core biosynthesis) | CMP-3-deoxy-D-manno-octulosonate + phospho-heptosyl-phospho-heptosyl-heptosyl-kdo2-lipidA -> CMP + H+ + kdo-phospho-heptosyl-phospho-heptosyl-heptosyl-kdo2-lipidA | cytosol | 2.4.99.12 | - | -
rhamnosyltransferase I (LPS core biosynthesis) | dTDP-L-rhamnose + kdo-phospho-heptosyl-phospho-heptosyl-heptosyl-kdo2-lipidA -> dTDP + H+ + inner core oligosaccharide lipid A (E coli) | cytosol | 2.4.1.- | - | -
glucosyltransferase I (LPS core synthesis) | inner core oligosaccharide lipid A (E coli) + UDPglucose -> glucosyl-inner core oligosaccharide lipid A + H+ + UDP | cytosol | 2.4.1.- | - | -
galactosyltransferase I (LPS core synthesis) | glucosyl-inner core oligosaccharide lipid A + UDPglucose -> galactosyl-glucosyl-inner core oligosaccharide lipid A + H+ + UDP | cytosol | 2.4.1.- | - | -
glucosyltransferase II (LPS core synthesis) | galactosyl-glucosyl-inner core oligosaccharide lipid A + UDPglucose -> glucosyl-galactosyl-glucosyl-inner core oligosaccharide lipid A + H+ + UDP | cytosol | 2.4.1.- | - | -
glucosyltransferase III (LPS core synthesis) | glucosyl-galactosyl-glucosyl-inner core oligosaccharide lipid A + UDPglucose -> glucosyl-glucosyl-galactosyl-glucosyl-inner core oligosaccharide lipid A + H+ + UDP | cytosol | 2.4.1.- | - | -
heptosyltransferase IV (LPS core synthesis) | ADP-L-glycero-D-manno-heptose + glucosyl-glucosyl-galactosyl-glucosyl-inner core oligosaccharide lipid A -> ADP + core oligosaccharide lipid A + H+ | cytosol | 2.4.1.56 | - | -
3-deoxy-D-manno-octulosonic acid transferase | CMP-3-deoxy-D-manno-octulosonate + 2,3,23-Tetrakis(beta-hydroxymyristoyl)-D-glucosaminyl-1,6-beta-D-glucosamine 1,4-bisphosphate -> CMP + H+ + KDO-lipid IV(A) | cytosol | 2.4.99.12 | 658664.3.peg.2237 | -
sedoheptulose 7-phosphate isomerase (reversible) | Sedoheptulose 7-phosphate <-> D-Glycero-D-manno-heptose 7-phosphate | cytosol | 5.3.1.- | - | -
D-glycero-D-manno-heptose 7-phosphate kinase | ATP + D-Glycero-D-manno-heptose 7-phosphate -> ADP + D-Glycero-D-manno-heptose 1,7-bisphosphate + H+ | cytosol | 2.7.1.167, 2.7.7.70 | 658664.3.peg.1609 or 658664.3.peg.2478 | -
D-glycero-D-manno-heptose 1,7-bisphosphate phosphatase | D-Glycero-D-manno-heptose 1,7-bisphosphate + H2O -> D-Glycero-D-manno-heptose 1-phosphate + phosphate | cytosol | 3.1.3.82, 3.1.3.83 | 658664.3.peg.1366 | -
D-glycero-D-manno-hepose 1-phosphate adenyltransferase | ATP + D-Glycero-D-manno-heptose 1-phosphate + H+ -> ADP-D-glycero-D-manno-heptose + Diphosphate | cytosol | 2.7.1.167, 2.7.7.70 | 658664.3.peg.1609 or 658664.3.peg.2478 | -
ADP-D-glycero-D-manno-heptose epimerase | ADP-D-glycero-D-manno-heptose -> ADP-L-glycero-D-manno-heptose | cytosol | 5.1.3.20 | 658664.3.peg.2479 | -
dTDP-4-dehydrorhamnose reductase, reversible | dTDP-4-dehydro-6-deoxy-L-mannose(2-) + H+ + NADPH <-> dTDP-L-rhamnose + NADP+ | cytosol | 1.1.1.133 | 658664.3.peg.2227 | -
UDP-3-O-acetylglucosamine deacetylase | H2O + UDP-3-O-(3-hydroxytetradecanoyl)-N-acetylglucosamine -> Acetate + UDP-3-O-(3-hydroxytetradecanoyl)-D-glucosamine | cytosol | 3.5.1.108 | 658664.3.peg.4011 or 658664.3.peg.4518 | -
UDP-3-O-(3-hydroxymyristoyl)glucosamine acyltransferase | (R)-3-Hydroxytetradecanoyl-[acyl-carrier protein] + UDP-3-O-(3-hydroxytetradecanoyl)-D-glucosamine -> acyl carrier protein + H+ + UDP-2,3-bis(3-hydroxytetradecanoyl)glucosamine | cytosol | 2.3.1.191 | 658664.3.peg.3595 | -
Lipid A disaccaride synthase | 2,3-Bis(3-hydroxytetradecanoyl)-beta-D-glucosaminyl 1-phosphate + UDP-2,3-bis(3-hydroxytetradecanoyl)glucosamine -> H+ + Lipid A Disaccharide + UDP | cytosol | 2.4.1.182 | 658664.3.peg.3592 | -
Tetraacyldisaccharide 4kinase | ATP + Lipid A Disaccharide -> ADP + H+ + 2,3,23-Tetrakis(beta-hydroxymyristoyl)-D-glucosaminyl-1,6-beta-D-glucosamine 1,4-bisphosphate | cytosol | 2.7.1.130 | 658664.3.peg.2865 | -
UDP-sugar hydrolase | H2O + UDP-2,3-bis(3-hydroxytetradecanoyl)glucosamine -> 2 H+ + 2,3-Bis(3-hydroxytetradecanoyl)-beta-D-glucosaminyl 1-phosphate + UMP | cytosol | 3.6.1.45 | 658664.3.peg.2695 | -

Subsystem: Lipopolysaccharide biosynthesis